Organism: Salinimicrobium tongyeongense HN-2-9-2, genome GCF_026109735.1 (Bacteroidota); 2 of 3 orthologous groups of one pathway present.

- ThrB, Homoserine kinase (COG0083; EC 2.7.1.39): JRG66_RS09430 (WP_265162520.1, 307 aa)
- ThrC, Threonine synthase (COG0498; EC 4.2.3.1): JRG66_RS09425 (WP_265162519.1, 431 aa)
Not found in this genome: SrkA (COG2334)

Pathway or system: Threonine biosynthesis.
